MapMan bin: RNA processing > pre-mRNA splicing > spliceosome assembly and disassembly > assembly factor (GEMIN2)
Species: Brassica rapa
Database: MapMan bin assignment (PLAZA 5.0)
Identifier: 16.2.7.2
Parent bin: RNA processing > pre-mRNA splicing > spliceosome assembly and disassembly

Genes assigned to this bin (1):
- BraA05t19299Z
